Pathway: Lipopolysaccharide biosynthesis - Aurantiacibacter atlanticus
KEGG pathway ery00540
Organism: Aurantiacibacter atlanticus (Prokaryotes > Bacteria > Alphaproteobacteria > Aurantiacibacter)
Genes are placed on KEGG's reference pathway by orthology. The organism may not use every step.
Class: Metabolism > Glycan biosynthesis and metabolism

## Reactions
* Lipid IVB => Deacyl-lipid IVB. Lipid IVB + H2O <=> Deacyl-lipid IVB + (R)-3-Hydroxymyristic acid (R12198, EC 3.1.1.-). Catalysed by lipid A 3-O-deacylase: CP97_03415.
* 2,3,2'3'-Tetrakis(3-hydroxytetradecanoyl)-D-glucosaminyl-1,6-beta-D-glucosamine 1,4'-bisphosphate => Deacyl-lipid IVA. 2,3,2'3'-Tetrakis(3-hydroxytetradecanoyl)-D-glucosaminyl-1,6-beta-D-glucosamine 1,4'-bisphosphate + H2O <=> Deacyl-lipid IVA + (R)-3-Hydroxymyristic acid (R12199, EC 3.1.1.-). Catalysed by lipid A 3-O-deacylase: CP97_03415.
